MapMan bin: Protein modification > glycosylation > N-linked glycosylation > dolichol-phosphate-glucose synthase (ALG5)
Species: Arabidopsis thaliana
Database: MapMan bin assignment (PLAZA 5.0)
Identifier: 18.1.1.3
Parent bin: Protein modification > glycosylation > N-linked glycosylation

Genes assigned to this bin (1):
- AT2G39630 (Nucleotide-diphospho-sugar transferases superfamily protein)
